Organism: Raphanus sativus
Source: PlantRegMap
Method: promoter motif matches that lie in conserved elements or pass the FunTFBS conservation filter

Targets with a functional binding site (FunTFBS) (21):
Rsa1.0_00003.1_g00005.1, Rsa1.0_00065.1_g00001.1, Rsa1.0_00134.1_g00018.1, Rsa1.0_00134.1_g00019.1, Rsa1.0_00178.1_g00021.1, Rsa1.0_00178.1_g00022.1, Rsa1.0_00420.1_g00007.1, Rsa1.0_00463.1_g00020.1, Rsa1.0_00543.1_g00004.1, Rsa1.0_00566.1_g00009.1, Rsa1.0_00589.1_g00014.1, Rsa1.0_00593.1_g00016.1, Rsa1.0_00711.1_g00005.1, Rsa1.0_00776.1_g00001.1, Rsa1.0_00835.1_g00002.1, Rsa1.0_01600.1_g00002.1, Rsa1.0_01757.1_g00001.1, Rsa1.0_01763.1_g00007.1, Rsa1.0_03427.1_g00005.1, Rsa1.0_04352.1_g00004.1, Rsa1.0_04387.1_g00003.1

Targets with a motif in a conserved element (115):
Rsa1.0_01763.1_g00005.1, Rsa1.0_01251.1_g00007.1, Rsa1.0_03780.1_g00001.1, Rsa1.0_00280.1_g00027.1, Rsa1.0_00060.1_g00057.1, Rsa1.0_00271.1_g00020.1, Rsa1.0_01529.1_g00005.1, Rsa1.0_02749.1_g00005.1, Rsa1.0_01006.1_g00003.1, Rsa1.0_02931.1_g00004.1, Rsa1.0_01529.1_g00004.1, Rsa1.0_02846.1_g00003.1, Rsa1.0_00592.1_g00009.1, Rsa1.0_00202.1_g00015.1, Rsa1.0_02020.1_g00016.1, Rsa1.0_00360.1_g00017.1, Rsa1.0_00910.1_g00003.1, Rsa1.0_01948.1_g00006.1, Rsa1.0_00485.1_g00006.1, Rsa1.0_05596.1_g00002.1, Rsa1.0_00342.1_g00005.1, Rsa1.0_00543.1_g00005.1, Rsa1.0_00790.1_g00018.1, Rsa1.0_01360.1_g00008.1, Rsa1.0_00003.1_g00003.1,
Rsa1.0_00009.1_g00051.1, Rsa1.0_00451.1_g00010.1, Rsa1.0_00576.1_g00016.1, Rsa1.0_00790.1_g00017.1, Rsa1.0_00668.1_g00003.1, Rsa1.0_00167.1_g00013.1, Rsa1.0_00014.1_g00023.1, Rsa1.0_00991.1_g00005.1, Rsa1.0_01727.1_g00008.1, Rsa1.0_00630.1_g00008.1, Rsa1.0_01315.1_g00007.1, Rsa1.0_04854.1_g00004.1, Rsa1.0_02663.1_g00012.1, Rsa1.0_00141.1_g00006.1, Rsa1.0_00377.1_g00018.1, Rsa1.0_00014.1_g00022.1, Rsa1.0_00662.1_g00012.1, Rsa1.0_00202.1_g00014.1, Rsa1.0_00093.1_g00016.1, Rsa1.0_02162.1_g00005.1, Rsa1.0_00237.1_g00024.1, Rsa1.0_00678.1_g00012.1, Rsa1.0_00124.1_g00038.1, Rsa1.0_00381.1_g00011.1, Rsa1.0_03280.1_g00002.1,
Rsa1.0_01466.1_g00001.1, Rsa1.0_00947.1_g00004.1, Rsa1.0_00328.1_g00007.1, Rsa1.0_00457.1_g00022.1, Rsa1.0_06078.1_g00002.1, Rsa1.0_00301.1_g00023.1, Rsa1.0_00740.1_g00004.1, Rsa1.0_03661.1_g00002.1, Rsa1.0_02684.1_g00004.1, Rsa1.0_00073.1_g00033.1, Rsa1.0_00938.1_g00001.1, Rsa1.0_00421.1_g00013.1, Rsa1.0_03148.1_g00003.1, Rsa1.0_00544.1_g00003.1, Rsa1.0_00003.1_g00001.1, Rsa1.0_00342.1_g00004.1, Rsa1.0_02365.1_g00002.1, Rsa1.0_03785.1_g00005.1, Rsa1.0_00216.1_g00015.1, Rsa1.0_00018.1_g00057.1, Rsa1.0_00810.1_g00002.1, Rsa1.0_00437.1_g00005.1, Rsa1.0_00016.1_g00018.1, Rsa1.0_04373.1_g00001.1, Rsa1.0_03490.1_g00003.1,
Rsa1.0_00618.1_g00001.1, Rsa1.0_04762.1_g00002.1, Rsa1.0_01883.1_g00003.1, Rsa1.0_00300.1_g00011.1, Rsa1.0_00146.1_g00011.1, Rsa1.0_04793.1_g00001.1, Rsa1.0_02306.1_g00004.1, Rsa1.0_00119.1_g00019.1, Rsa1.0_00576.1_g00017.1, Rsa1.0_02338.1_g00001.1, Rsa1.0_01024.1_g00003.1, Rsa1.0_00067.1_g00014.1, Rsa1.0_03410.1_g00005.1, Rsa1.0_06141.1_g00003.1, Rsa1.0_00670.1_g00001.1, Rsa1.0_01315.1_g00008.1, Rsa1.0_00686.1_g00014.1, Rsa1.0_04355.1_g00003.1, Rsa1.0_00026.1_g00006.1, Rsa1.0_00226.1_g00015.1, Rsa1.0_04630.1_g00005.1, Rsa1.0_01726.1_g00001.1, Rsa1.0_03103.1_g00004.1, Rsa1.0_01203.1_g00001.1, Rsa1.0_06830.1_g00003.1,
Rsa1.0_00038.1_g00036.1, Rsa1.0_00004.1_g00030.1, Rsa1.0_01321.1_g00002.1, Rsa1.0_05509.1_g00006.1, Rsa1.0_00087.1_g00021.1, Rsa1.0_00740.1_g00003.1, Rsa1.0_00038.1_g00037.1, Rsa1.0_00323.1_g00036.1, Rsa1.0_01545.1_g00005.1, Rsa1.0_00646.1_g00002.1, Rsa1.0_00183.1_g00019.1, Rsa1.0_00020.1_g00047.1, Rsa1.0_01149.1_g00004.1, Rsa1.0_01622.1_g00002.1, Rsa1.0_01024.1_g00004.1

Regulon: Rsa1.0_01007.1_g00004.1 targets
